Organism: Saccharomyces cerevisiae x Saccharomyces kudriavzevii VIN7. Proteins placed by automatic annotation (unreviewed entries).

Member: very-long-chain (3R)-3-hydroxyacyl-CoA dehydratase (EC 4.2.1.134). Genes: VIN7_2590 (H0GIA1)
  a very-long-chain (3R)-3-hydroxyacyl-CoA = a very-long-chain (2E)-enoyl-CoA + H2O [RHEA:45812]
Member: very-long-chain 3-oxoacyl-CoA reductase (EC 1.1.1.330). Genes: VIN7_5667 (H0GRE9)
  a very-long-chain (3R)-3-hydroxyacyl-CoA + NADP(+) = a very-long-chain 3-oxoacyl-CoA + NADPH + H(+) [RHEA:48680]

Pathway: fatty acid biosynthesis (lipid metabolism) in Saccharomyces cerevisiae x Saccharomyces kudriavzevii VIN7.
